Pathway: ATP-dependent chromatin remodeling - Lachancea thermotolerans
KEGG pathway lth03082
Organism: Lachancea thermotolerans (Eukaryotes > Fungi > Ascomycetes > Saccharomycetes)
The steps and any description are KEGG's general ones. This genome's genes are matched to them by orthology.
Class: Genetic Information Processing > Chromosome

## Genes
KLTH0H05566g: chromatin-remodeling ATPase ISW1 [K11654; EC 5.6.2.-]
KLTH0H15158g: DNA translocase [K11654; EC 5.6.2.-]
KLTH0G13398g: DNA polymerase epsilon noncatalytic subunit [K02326; EC 2.7.7.7]
KLTH0C11550g: KLTH0C11550p [K10752]
KLTH0E12694g: KLTH0E12694p [K10752]
KLTH0F19668g: histone deacetylase RPD3 [K06067; EC 3.5.1.98]
KLTH0D06578g: KLTH0D06578p [K11648]
KLTH0G11132g: chromatin-remodeling ATPase INO80 [K11665; EC 5.6.2.-]
KLTH0C03190g: KLTH0C03190p [K11667]
KLTH0E02024g: KLTH0E02024p [K05610; EC 3.4.19.12]
KLTH0F08536g: RuvB family ATP-dependent DNA helicase pontin [K04499; EC 5.6.2.4]
KLTH0H03102g: RuvB family ATP-dependent DNA helicase reptin [K11338; EC 5.6.2.3]
KLTH0G09482g: KLTH0G09482p [K11672]
KLTH0F14960g: KLTH0F14960p [K11673]
KLTH0A02816g: KLTH0A02816p [K11675]
KLTH0B07942g: KLTH0B07942p [K11676]
KLTH0A03080g: KLTH0A03080p [K11677]
KLTH0H06996g: KLTH0H06996p [K11678]
KLTH0C06974g: KLTH0C06974p [K11679]
KLTH0D10230g: KLTH0D10230p [K03140]
KLTH0G16566g: KLTH0G16566p [K11680]
KLTH0H09702g: KLTH0H09702p [K11400]
KLTH0E03476g: chromatin-remodeling protein SWR1 [K11661; EC 5.6.2.-]
KLTH0E08536g: KLTH0E08536p [K11324]
KLTH0D09196g: YEATS domain-containing protein YAF9 [K11341]
KLTH0C09834g: KLTH0C09834p [K11664]
KLTH0C10648g: histone H2AZ [K11251]
KLTH0E10208g: histone H2A [K11251]
KLTH0G16522g: histone H2A [K11251]
KLTH0G13772g: KLTH0G13772p [K11662]
KLTH0G03256g: KLTH0G03256p [K11663]
KLTH0E02530g: histone acetyltransferase TRA1 [K08874]
KLTH0E06974g: KLTH0E06974p [K11339]
KLTH0A03212g: KLTH0A03212p [K11322]
KLTH0C05346g: KLTH0C05346p [K11344]
KLTH0D11154g: NuA4 histone acetyltransferase complex catalytic subunit ESA1 [K11304; EC 2.3.1.48]
